XMP biosynthesis via de novo pathway in gamma proteobacterium HTCC2207

Class: Purine metabolism. Proteins placed by automatic annotation (unreviewed entries).

Sub-pathway: XMP from IMP
Step 1 of 1: IMP dehydrogenase (EC 1.1.1.205). Genes: guaB (GB2207_11168, Q1YSN3)
  IMP + NAD(+) + H2O = XMP + NADH + H(+) [RHEA:11708]
